One subsystem of EMBL GEMs Sporomusa ovata DSM 2662, a genome-scale metabolic model of Sporomusa ovata DSM 2662: 12 reactions and 8 genes.
The model file names no subsystems; reactions are grouped by the subsystem or pathway that their identifiers have in BiGG, VMH, KEGG or MetaCyc, so a group may be only a fragment of its pathway.

1. N-Acetylneuraminate pyruvate-lyase, EC 2.5.1.56
   N-Acetyl-D-mannosamine + H2O + Phosphoenolpyruvate => N-Acetylneuraminate + Phosphate  (cytosol)
   Genes: WP_021169172.1

2. Murein D,D-carboxypeptidase (murein5p3p) (periplasm), EC 3.4.16.4
   H2O + Two linked disacharide pentapeptide and tripeptide murein units (uncrosslinked, middle of chain) => D-Alanine + Two linked disacharide tetrapeptide and tripeptide murein units (uncrosslinked, middle of chain)  (periplasm)
   Genes: WP_021168377.1

3. Murein polymerizing transglycosylase
   2 Undecaprenyl-diphospho-N-acetylmuramoyl-(N-acetylglucosamine)-L-ala-D-glu-meso-2,6-diaminopimeloyl-D-ala-D-ala [cytosol] => 2 H+ [cytosol] + 2 Undecaprenyl diphosphate [cytosol] + Two linked disacharide pentapeptide murein units (uncrosslinked, middle of chain) [periplasm]
   Genes: WP_021168367.1 or WP_021170517.1 or WP_028972159.1

4. Murein crosslinking transpeptidase 1A:(A2pm->D-ala) (periplasm)
   Two linked disacharide pentapeptide murein units (uncrosslinked, middle of chain) => D-Alanine + Two disacharide linked murein units, pentapeptide crosslinked tetrapeptide (A2pm->D-ala) (middle of chain)  (periplasm)
   Genes: WP_021167237.1 or WP_021170045.1 or WP_021170557.1 or WP_028972159.1

5. Murein D,D-carboxypeptidase (murein5px4p) (periplasm), EC 3.4.16.4
   H2O + Two disacharide linked murein units, pentapeptide crosslinked tetrapeptide (A2pm->D-ala) (middle of chain) => D-Alanine + Two disacharide linked murein units, tetrapeptide corsslinked tetrapeptide (A2pm->D-ala) (middle of chain)  (periplasm)
   Genes: WP_021168377.1

6. Murein crosslinking transpeptidase 1B:(A2pm->A2pm) (periplasm)
   Two linked disacharide pentapeptide murein units (uncrosslinked, middle of chain) => D-Alanyl-D-alanine + Two disacharide linked murein units, pentapeptide corsslinked tripeptide (A2pm->A2pm) (middle of chain)  (periplasm)
   Genes: WP_021167237.1 or WP_028972159.1

7. Murein L,D-carboxypeptidase (murein5px3p) (periplasm), EC 3.4.17.13
   H2O + Two disacharide linked murein units, pentapeptide corsslinked tripeptide (A2pm->A2pm) (middle of chain) => D-Alanyl-D-alanine + Two disacharide linked murein units, tripeptide crosslinked tripeptide (A2pm->A2pm) (middle of chain)  (periplasm)

8. Murein D,D-carboxypeptidase (murein5p5p) (periplasm), EC 3.4.16.4
   H2O + Two linked disacharide pentapeptide murein units (uncrosslinked, middle of chain) => D-Alanine + Two linked disacharide pentapeptide and tetrapeptide murein units (uncrosslinked, middle of chain)  (periplasm)
   Genes: WP_021168377.1

9. Murein D,D-carboxypeptidase (murein5p4p) (periplasm), EC 3.4.16.4
   H2O + Two linked disacharide pentapeptide and tetrapeptide murein units (uncrosslinked, middle of chain) => D-Alanine + Two linked disacharide tetrapeptide murein units (uncrosslinked, middle of chain)  (periplasm)
   Genes: WP_021168377.1

10. Murein polymerizing transglycosylase 2 (three linked units)
   Undecaprenyl-diphospho-N-acetylmuramoyl-(N-acetylglucosamine)-L-ala-D-glu-meso-2,6-diaminopimeloyl-D-ala-D-ala [cytosol] + Two linked disacharide pentapeptide murein units (uncrosslinked, middle of chain) [periplasm] => H+ [cytosol] + Undecaprenyl diphosphate [cytosol] + Three linked disacharide pentapeptide murein units (uncrosslinked, middle of chain) [periplasm]
   Genes: WP_028972159.1

11. Murein crosslinking transpeptidase 1A:(A2pm->D-ala) (periplasm)
   Three linked disacharide pentapeptide murein units (uncrosslinked, middle of chain) => 2 D-Alanine + Three disacharide linked murein units (pentapeptide crosslinked tetrapeptide (A2pm->D-ala) tetrapeptide corsslinked tetrapeptide (A2pm->D-ala)) (middle of chain)  (periplasm)
   Genes: WP_021167237.1 or WP_021170045.1 or WP_021170557.1 or WP_028972159.1

12. Murein D,D-carboxypeptidase (murein5px4px4p) (periplasm), EC 3.4.16.4
   H2O + Three disacharide linked murein units (pentapeptide crosslinked tetrapeptide (A2pm->D-ala) tetrapeptide corsslinked tetrapeptide (A2pm->D-ala)) (middle of chain) => D-Alanine + Three disacharide linked murein units (tetrapeptide crosslinked tetrapeptide (A2pm->D-ala) & tetrapeptide corsslinked tetrapeptide (A2pm->D-ala)) (middle of chain)  (periplasm)
   Genes: WP_021168377.1

Subsystem: Murein Biosynthesis